Organism: Trochodendron aralioides
Source: MapMan bin assignment (PLAZA 5.0)

Genes assigned to this bin (5):
TAR371G0627, TAR369G0394, TAR629G2819, TAR636G0990, TAR623G0978

MapMan bin: Protein biosynthesis > ribosome biogenesis > small ribosomal subunit (SSU) > SSU proteome > component RPS28
Identifier: 17.1.3.1.30
Parent bin: Protein biosynthesis > ribosome biogenesis > small ribosomal subunit (SSU) > SSU proteome
